Alternate Carbon Metabolism in Gelidibacter mesophilus DSM 14095
Subsystem of EMBL GEMs Gelidibacter mesophilus DSM 14095, a genome-scale metabolic model of Gelidibacter mesophilus DSM 14095. It holds 77 reactions and 62 genes.
The model file names no subsystems; reactions are grouped by the subsystem or pathway that their identifiers have in BiGG, VMH, KEGG or MetaCyc, so a group may be only a fragment of its pathway.

1. 5-dehydro-D-gluconate reductase (5DGLCNR), EC 1.1.1.69
   5-Dehydro-D-gluconate + H+ + Nicotinamide adenine dinucleotide phosphate - reduced <-> D-Gluconate + Nicotinamide adenine dinucleotide phosphate  (cytosol)
   Genes: WP_084647671.1

2. Arabinose-5-phosphate isomerase (A5PISO), EC 5.3.1.13
   D-Ribulose 5-phosphate <-> D-Arabinose 5-phosphate  (cytosol)
   Genes: WP_027124650.1

3. Alpha-amylase (periplasm) (AAMYLpp)
   1,4-alpha-D-glucan -> Maltohexaose  (periplasm)
   Genes: WP_027125981.1

4. N-acetylmuramate 6-phosphate hydrolase (ACM6PH), EC 4.2.1.126
   N-acetylmuramate 6-phosphate + H2O -> N-Acetyl-D-glucosamine 6-phosphate + D-Lactate  (cytosol)
   Genes: WP_027124880.1

5. N-acetylglucosamine-6-phosphate deacetylase (AGDC), EC 3.5.1.25
   N-Acetyl-D-glucosamine 6-phosphate + H2O -> Acetate + D-Glucosamine 6-phosphate  (cytosol)
   Genes: WP_027125501.1

6. Glucosamine-6-phosphate deaminase (G6PDA), EC 3.5.99.6
   D-Glucosamine 6-phosphate + H2O -> D-Fructose 6-phosphate + Ammonium  (cytosol)
   Genes: WP_027125434.1

7. Mannose-6-phosphate isomerase (MAN6PI), EC 5.3.1.8
   D-Mannose 6-phosphate <-> D-Fructose 6-phosphate  (cytosol)
   Genes: WP_027124314.1 or WP_027124481.1 or WP_027125126.1 or WP_027127056.1

8. N-acetylmannosamine 6-phosphate epimerase (AMANAPEr), EC 5.1.3.9
   N-Acetyl-D-mannosamine 6-phosphate <-> N-Acetyl-D-glucosamine 6-phosphate  (cytosol)

9. N-Acetylneuraminate lyase (ACNML), EC 4.1.3.3
   N-Acetylneuraminate -> N-Acetyl-D-mannosamine + Pyruvate  (cytosol)
   Genes: WP_035479375.1

10. N-acetyl-D-mannosamine kinase (AMANK), EC 2.7.1.60
   N-Acetyl-D-mannosamine + ATP -> N-Acetyl-D-mannosamine 6-phosphate + ADP + H+  (cytosol)

11. Alcohol dehydrogenase (methanol) (ALCD1), EC 1.1.1.244
   Methanol + Nicotinamide adenine dinucleotide <-> Formaldehyde + H+ + Nicotinamide adenine dinucleotide - reduced  (cytosol)
   Genes: WP_027125136.1 or WP_027126534.1

12. Alcohol dehydrogenase (glycerol) (ALCD19), EC 1.1.1.72
   D-Glyceraldehyde + H+ + Nicotinamide adenine dinucleotide - reduced <-> Glycerol + Nicotinamide adenine dinucleotide  (cytosol)

13. Alcohol dehydrogenase (butanol) (ALCD4), EC 1.1.1, 1.1.1.-
   Nicotinamide adenine dinucleotide + Butanol <-> Butanal + H+ + Nicotinamide adenine dinucleotide - reduced  (cytosol)
   Genes: WP_027125136.1

14. Aldehyde dehydrogenase (butanal, NAD) (ALDD4)
   Butanal + H2O + Nicotinamide adenine dinucleotide -> Butyrate (n-C4:0) + 2 H+ + Nicotinamide adenine dinucleotide - reduced  (cytosol)
   Genes: WP_027125659.1

15. L-fucose isomerase (ARABDI), EC 5.3.1.3
   D Arabinose <-> D-Ribulose  (cytosol)
   Genes: WP_027125736.1

16. 3,5-cyclic-nucleotide phosphodiesterase (CDGUNPD)
   H2O + Cyclic diguanosine monophosphate -> H+ + 5-Phosphoguanylyl(3->5)guanosine  (cytosol)
   Genes: WP_027124532.1 or WP_027124970.1 or WP_027125180.1 or WP_027127377.1

17. Glycerol-3-phosphate dehydrogenase (NADP) (G3PD2), EC 1.1.1.94
   Glycerol 3-phosphate + Nicotinamide adenine dinucleotide phosphate <-> Dihydroxyacetone phosphate + H+ + Nicotinamide adenine dinucleotide phosphate - reduced  (cytosol)
   Genes: WP_027127560.1

18. Tagatose-bisphosphate aldolase (TGBPA), EC 4.1.2.40
   D-Tagatose 1,6-biphosphate <-> Dihydroxyacetone phosphate + Glyceraldehyde 3-phosphate  (cytosol)

19. A-galactosidase (melibiose) (GALS3), EC 3.2.1.22
   H2O + Melibiose -> D-Galactose + D-Glucose  (cytosol)
   Genes: WP_027125170.1

20. Galactokinase (GALKr), EC 2.7.1.6
   ATP + D-Galactose <-> ADP + Alpha-D-Galactose 1-phosphate + H+  (cytosol)
   Genes: WP_027127486.1

21. UDPglucose--hexose-1-phosphate uridylyltransferase (UGLT), EC 2.7.7.12
   Alpha-D-Galactose 1-phosphate + UDPglucose <-> D-Glucose 1-phosphate + UDPgalactose  (cytosol)
   Genes: WP_027127485.1

22. Phosphoglucomutase (PGMT), EC 5.4.2.5
   D-Glucose 1-phosphate <-> D-Glucose 6-phosphate  (cytosol)
   Genes: WP_027124382.1 or WP_027127049.1 or WP_027127136.1

23. Alpha,alpha-trehalose-phosphate synthase (UDP-forming) (TRE6PS), EC 2.4.1.15
   D-Glucose 6-phosphate + UDPglucose -> H+ + Alpha,alpha'-Trehalose 6-phosphate + UDP  (cytosol)

24. Trehalose-6-phosphate hydrolase (TRE6PH), EC 3.2.1.93
   H2O + Alpha,alpha'-Trehalose 6-phosphate -> D-Glucose 6-phosphate + D-Glucose  (cytosol)
   Genes: WP_027125978.1

25. UDPglucose 4-epimerase (UDPG4E), EC 5.1.3.2
   UDPglucose <-> UDPgalactose  (cytosol)
   Genes: WP_027125740.1 or WP_027126472.1 or WP_027126977.1

26. Galactitol-1-phosphate dehydrogenase (GLTPD), EC 1.1.1.251, 1.1.1.
   Galactitol 1-phosphate + Nicotinamide adenine dinucleotide <-> H+ + Nicotinamide adenine dinucleotide - reduced + D-Tagatose 6-phosphate  (cytosol)

27. Phosphofructokinase (PFK_2), EC 2.7.1.56
   ATP + D-Tagatose 6-phosphate -> ADP + H+ + D-Tagatose 1,6-biphosphate  (cytosol)
   Genes: WP_027126342.1

28. Glucuronate isomerase (D-glucuronate) (GUI1), EC 5.3.1.12
   D-Glucuronate <-> D-Fructuronate  (cytosol)
   Genes: WP_027125467.1

29. Mannonate oxidoreductase (MANAO), EC 1.1.1.57
   D-Mannonate + Nicotinamide adenine dinucleotide <-> D-Fructuronate + H+ + Nicotinamide adenine dinucleotide - reduced  (cytosol)

30. Glucuronate isomerase (D-galacturonate) (GUI2), EC 5.3.1.12
   D-Galacturonate <-> D-Tagaturonate  (cytosol)
   Genes: WP_027125467.1

31. Hydroxypyruvate isomerase (HPYRI), EC 5.3.1.22
   Hydroxypyruvate <-> 2-Hydroxy-3-oxopropanoate  (cytosol)

32. Tartronate semialdehyde reductase (TRSARr), EC 1.1.1.60
   2-Hydroxy-3-oxopropanoate + H+ + Nicotinamide adenine dinucleotide - reduced <-> (R)-Glycerate + Nicotinamide adenine dinucleotide  (cytosol)

33. Hydroxypyruvate reductase (NADH) (HPYRRx), EC 1.1.1.81
   H+ + Hydroxypyruvate + Nicotinamide adenine dinucleotide - reduced -> (R)-Glycerate + Nicotinamide adenine dinucleotide  (cytosol)
   Genes: WP_027127521.1 or WP_035479177.1

34. Hydroxypyruvate reductase (NADPH) (HPYRRy), EC 1.1.1.81
   H+ + Hydroxypyruvate + Nicotinamide adenine dinucleotide phosphate - reduced -> (R)-Glycerate + Nicotinamide adenine dinucleotide phosphate  (cytosol)
   Genes: WP_035479177.1

35. Ketoinositol reductase (INOSR)
   Myo-Inositol + Nicotinamide adenine dinucleotide phosphate <-> H+ + Nicotinamide adenine dinucleotide phosphate - reduced + 2-Inosose  (cytosol)
   Genes: WP_027125903.1

36. B-galactosidase (LACZ), EC 3.2.1.23
   H2O + Lactose -> D-Galactose + D-Glucose  (cytosol)
   Genes: WP_027124910.1 or WP_051209835.1 or WP_084647736.1

37. B-galactosidase (LACZpp), EC 3.2.1.23
   H2O + Lactose -> D-Galactose + D-Glucose  (periplasm)
   Genes: WP_027124910.1 or WP_027125077.1

38. Lactaldehyde dehydrogenase (LCADi), EC 1.2.1.22
   H2O + L-Lactaldehyde + Nicotinamide adenine dinucleotide -> 2 H+ + L-Lactate + Nicotinamide adenine dinucleotide - reduced  (cytosol)
   Genes: WP_027125659.1

39. Lacaldehyde reductase (S-propane-1,2-diol forming) (LCARS), EC 1.1.1.77
   H+ + L-Lactaldehyde + Nicotinamide adenine dinucleotide - reduced <-> (S)-Propane-1,2-diol + Nicotinamide adenine dinucleotide  (cytosol)
   Genes: WP_027125136.1 or WP_027125659.1

40. 2-methylcitrate dehydratase (MCITD), EC 4.2.1.79
   2-Methylcitrate -> Cis-2-Methylaconitate + H2O  (cytosol)

41. 2-methylisocitrate dehydratase (MICITDr), EC 4.2.1.99
   Cis-2-Methylaconitate + H2O <-> Methylisocitrate  (cytosol)
   Genes: WP_027125967.1

42. Maltodextrin glucosidase (maltoheptaose) (MLTG5), EC 3.2.1.20
   H2O + Maltoheptaose -> D-Glucose + Maltohexaose  (cytosol)
   Genes: WP_027125170.1

43. Maltodextrin glucosidase (maltohexaose) (MLTG4), EC 3.2.1.20
   H2O + Maltohexaose -> D-Glucose + Maltopentaose  (cytosol)
   Genes: WP_027125170.1

44. Maltodextrin glucosidase (maltopentaose) (MLTG3), EC 3.2.1.74
   H2O + Maltopentaose -> D-Glucose + Maltotetraose  (cytosol)
   Genes: WP_027125170.1

45. Maltodextrin glucosidase (maltotetraose) (MLTG2)
   H2O + Maltotetraose -> D-Glucose + Maltotriose  (cytosol)
   Genes: WP_027125170.1 or WP_027125978.1

46. Maltodextrin glucosidase (maltotriose) (MLTG1), EC 3.2.1.20
   H2O + Maltotriose -> D-Glucose + Maltose  (cytosol)
   Genes: WP_027125170.1 or WP_027125978.1

47. Maltooligosyltrehalose synthase (maltotetraose) (MOTS1)
   Maltotetraose -> Maltosyltrehalose  (cytosol)

48. Maltooligosyltrehalose trehalohydrolase (maltosyltrehalose) (MOTH1)
   H2O + Maltosyltrehalose -> Maltose + Trehalose  (cytosol)
   Genes: WP_027125970.1

49. Alpha,alpha-trehalase (TREH), EC 3.2.1.28
   H2O + Trehalose -> 2 D-Glucose  (cytosol)
   Genes: WP_027125324.1

50. Maltooligosyltrehalose synthase (maltohexaose) (MOTS3)
   Maltohexaose -> Maltotetraosyltrehalose  (cytosol)

51. Maltooligosyltrehalose trehalohydrolase (maltotetraosyltrehalose) (MOTH3)
   H2O + Maltotetraosyltrehalose -> Maltotetraose + Trehalose  (cytosol)
   Genes: WP_027125970.1

52. Methylmalonyl-CoA mutase (MMM)
   Succinyl-CoA -> (S)-Methylmalonyl-CoA  (cytosol)
   Genes: WP_027124622.1

53. Methylmalonyl-CoA decarboxylase (MMCD), EC 4.1.1.9
   H+ + (S)-Methylmalonyl-CoA -> CO2 + Propanoyl-CoA  (cytosol)

54. Pyruvate synthase (POR3b)
   2-Oxobutanoate + Coenzyme A + Ferredoxin (oxidized form 4:2) <-> CO2 + H+ + Propanoyl-CoA + Ferredoxin (reduced form 4:2)  (cytosol)

55. 3-methyl-2-oxopentanoate dehydrogenase (ferredoxin) (VOR3b)
   (S)-3-Methyl-2-oxopentanoate + Coenzyme A + Ferredoxin (oxidized form 4:2) <-> CO2 + H+ + 2-Methylbutanoyl-CoA + Ferredoxin (reduced form 4:2)  (cytosol)

56. Phosphate acetyltransferase (PTA2), EC 2.3.1.8
   Phosphate + Propanoyl-CoA -> Coenzyme A + Propanoyl phosphate  (cytosol)
   Genes: WP_027126321.1

57. Propionate kinase (PPAKr), EC 2.7.2.15
   ADP + Propanoyl phosphate <-> ATP + Propionate (n-C3:0)  (cytosol)
   Genes: WP_027126322.1

58. Acetate-CoA ligase (ADP-forming) (ACCOAL), EC 6.2.1.13
   ATP + Coenzyme A + Propionate (n-C3:0) -> ADP + Phosphate + Propanoyl-CoA  (cytosol)
   Genes: WP_027125217.1

59. Methylmalonyl-CoA epimerase (MME), EC 5.1.99.1
   (R)-Methylmalonyl-CoA <-> (S)-Methylmalonyl-CoA  (cytosol)
   Genes: WP_027126292.1 or WP_084647699.1

60. Methylmalonyl-CoA mutase (MMM2), EC 5.4.99.2
   Succinyl-CoA -> (R)-Methylmalonyl-CoA  (cytosol)
   Genes: WP_027124622.1

61. D-mannonate hydrolyase (MNNH), EC 4.2.1.8
   D-Mannonate -> 2-Dehydro-3-deoxy-D-gluconate + H2O  (cytosol)
   Genes: WP_027125466.1

62. 2-oxopent-4-enoate hydratase (OP4ENH), EC 4.2.1.80
   H2O + 2-Oxopent-4-enoate -> 4-Hydroxy-2-oxopentanoate  (cytosol)

63. 4-hydroxy-2-oxopentanoate aldolase (HOPNTAL), EC 4.1.3.39
   4-Hydroxy-2-oxopentanoate -> Acetaldehyde + Pyruvate  (cytosol)
   Genes: WP_027126241.1

64. Aldehyde dehydrogenase (acetaldehyde, NAD) (ALDD2x), EC 1.2.1.5
   Acetaldehyde + H2O + Nicotinamide adenine dinucleotide -> Acetate + 2 H+ + Nicotinamide adenine dinucleotide - reduced  (cytosol)
   Genes: WP_027125659.1 or WP_027127569.1 or WP_027127699.1

65. Ring 1,2-phenylacetyl-CoA epoxidase (NADPH) (PACCOAE)
   H+ + Nicotinamide adenine dinucleotide phosphate - reduced + O2 + Phenylacetyl-CoA -> H2O + Nicotinamide adenine dinucleotide phosphate + Ring 1,2-epoxyphenylacetyl-CoA  (cytosol)

66. Ring 1,2-epoxyphenylacetyl-CoA isomerase (oxepin-CoA forming) (REPHACCOAI)
   Ring 1,2-epoxyphenylacetyl-CoA <-> 2-oxepin-2(3H)-ylideneacetyl-CoA  (cytosol)
   Genes: WP_027125820.1

67. Oxepin-CoA hydrolase/ 3-oxo-5,6-dehydrosuberyl-CoA semialdehyde dehydrogenase (NADP+) (OXCOAHDH)
   2-oxepin-2(3H)-ylideneacetyl-CoA + 2 H2O + Nicotinamide adenine dinucleotide phosphate -> 3-oxo-5,6-dehydrosuberyl-CoA + 2 H+ + Nicotinamide adenine dinucleotide phosphate - reduced  (cytosol)
   Genes: WP_027125826.1

68. 3-oxo-5,6-dehydrosuberyl-CoA thiolase (OXDHCOAT), EC 2.3.1.223
   3-oxo-5,6-dehydrosuberyl-CoA + Coenzyme A -> 2,3-dehydroadipyl-CoA + Acetyl-CoA  (cytosol)
   Genes: WP_027125820.1 and WP_027125825.1

69. 2,3-dehydroadipyl-CoA hydratase (DHACOAH), EC 4.2.1.17
   2,3-dehydroadipyl-CoA + H2O <-> (3S)-3-Hydroxyadipyl-CoA  (cytosol)

70. 3-hydroxyadipyl-CoA dehydrogenase (NAD+) (HADPCOADH3), EC 1.1.1.35
   (3S)-3-Hydroxyadipyl-CoA + Nicotinamide adenine dinucleotide <-> H+ + Nicotinamide adenine dinucleotide - reduced + 3-Oxoadipyl-CoA  (cytosol)

71. Acetyl-CoA:hexanoate-CoA transferase (HXCT), EC 2.8.3.8
   Acetyl-CoA + Hexanoate (n-C6:0) -> Acetate + Hexanoyl-CoA (n-C6:0CoA)  (cytosol)

72. Phosphoglycolate phosphatase (PGLYCP), EC 3.1.3.18
   2-Phosphoglycolate + H2O -> Glycolate + Phosphate  (cytosol)
   Genes: WP_027127049.1 or WP_084647777.1

73. Phosphomannomutase (PMANM), EC 5.4.2.8
   D-Mannose 1-phosphate <-> D-Mannose 6-phosphate  (cytosol)
   Genes: WP_027124784.1 or WP_027124858.1 or WP_027125125.1

74. Phosphopentomutase 2 (deoxyribose) (PPM2), EC 5.4.2.7
   2-Deoxy-D-ribose 1-phosphate <-> 2-Deoxy-D-ribose 5-phosphate  (cytosol)

75. Deoxyribose-phosphate aldolase (DRPA), EC 4.1.2.4
   2-Deoxy-D-ribose 5-phosphate -> Acetaldehyde + Glyceraldehyde 3-phosphate  (cytosol)
   Genes: WP_027126721.1

76. UDPgalactose pyrophosphohydrolase (UDPGALPpp), EC 3.6.1.45
   H2O + UDPgalactose -> Alpha-D-Galactose 1-phosphate + 2 H+ + UMP  (periplasm)
   Genes: WP_027126692.1

77. D-galactose 1-phosphatase (GAL1PPpp), EC 3.1.3.94
   Alpha-D-Galactose 1-phosphate + H2O -> D-Galactose + Phosphate  (periplasm)
   Genes: WP_027126283.1

Genes: WP_084647671.1, WP_027124650.1, WP_027125981.1, WP_027125217.1, WP_027124880.1, WP_035479375.1, WP_027125501.1, WP_027125136.1, WP_027126534.1, WP_027125659.1, WP_027127569.1, WP_027127699.1, WP_027125736.1, WP_027124532.1, WP_027124970.1, WP_027125180.1, WP_027127377.1, WP_027126721.1, WP_027127560.1, WP_027125434.1, WP_027126283.1, WP_027127486.1, WP_027125170.1, WP_027125467.1, WP_027126241.1, WP_027127521.1, WP_035479177.1, WP_027125903.1, WP_027124910.1, WP_051209835.1, WP_084647736.1, WP_027125077.1, WP_027124314.1, WP_027124481.1, WP_027125126.1, WP_027127056.1, WP_027125967.1, WP_027125978.1, WP_027126292.1, WP_084647699.1, WP_027124622.1, WP_027125466.1, WP_027125970.1, WP_027125826.1, WP_027125820.1, WP_027125825.1, WP_027126342.1, WP_027127049.1, WP_084647777.1, WP_027124382.1, WP_027127136.1, WP_027124784.1, WP_027124858.1, WP_027125125.1, WP_027126322.1, WP_027126321.1, WP_027125324.1, WP_027125740.1, WP_027126472.1, WP_027126977.1, WP_027126692.1, WP_027127485.1